Organism: Mus musculus (translated from human by orthology)

Regulation collected from pathway and interaction resources:
- Myc (Myc proto-oncogene protein) inhibits [this gene product] [SPIKE; PMID 17093053]

Target: Samtor
Identifier: Q8BXK4
Protein name: S-adenosylmethionine sensor upstream of mTORC1